# Benzoate degradation - Haloquadratum walsbyi C23
KEGG pathway hwc00362
Organism: Haloquadratum walsbyi C23 (Prokaryotes > Archaea > Methanobacteriota > Haloquadratum)
Derived from the reference map by orthology, which does not show that the pathway is active here.
Class: Metabolism > Xenobiotics biodegradation and metabolism

Reactions:
2-Oxo-2,3-dihydrofuran-5-acetate => 3-Oxoadipate. 2-Oxo-2,3-dihydrofuran-5-acetate + H2O <=> 3-Oxoadipate (R02991, EC 3.1.1.24). Catalysed by 3-oxoadipate enol-lactonase: Hqrw_4082.
(S)-3-Hydroxybutanoyl-CoA => Acetoacetyl-CoA. (S)-3-Hydroxybutanoyl-CoA + NADP+ <=> Acetoacetyl-CoA + NADPH + H+ (R01976, EC 1.1.1.157). Catalysed by 3-hydroxybutyryl-CoA dehydrogenase: hbd (Hqrw_2546).
Acetoacetyl-CoA => Acetyl-CoA. 2 Acetyl-CoA <=> CoA + Acetoacetyl-CoA (R00238, EC 2.3.1.9). Catalysed by acetyl-CoA C-acetyltransferase: acaB1 (Hqrw_1699), acaB2 (Hqrw_2551).
